# Pentose phosphate pathway - Rhizobium sullae
KEGG pathway rsul00030
Organism: Rhizobium sullae (Prokaryotes > Bacteria > Alphaproteobacteria > Rhizobium)
Projected from a reference pathway through KEGG orthologs, so not all of it need apply to this organism.
Class: Metabolism > Carbohydrate metabolism

Pentose phosphate pathway (Pentose phosphate cycle) (module M00004, complete in this genome):
(1) beta-D-Glucose 6-phosphate => D-Glucono-1,5-lactone 6-phosphate. beta-D-Glucose 6-phosphate + NADP+ <=> D-Glucono-1,5-lactone 6-phosphate + NADPH + H+ (R02736, EC 1.1.1.363, 1.1.1.49). Catalysed by glucose-6-phosphate 1-dehydrogenase: zwf (N2599_01575), zwf (N2599_03280). Alternatively: beta-D-Glucose 6-phosphate + NAD+ <=> D-Glucono-1,5-lactone 6-phosphate + NADH + H+ (R10907, EC 1.1.1.363). Catalysed by glucose-6-phosphate 1-dehydrogenase: zwf.
(2) D-Glucono-1,5-lactone 6-phosphate => 6-Phospho-D-gluconate. D-Glucono-1,5-lactone 6-phosphate + H2O <=> 6-Phospho-D-gluconate (R02035, EC 3.1.1.31). Catalysed by 6-phosphogluconolactonase: pgl (N2599_01570).
(3) 6-Phospho-D-gluconate => D-Ribulose 5-phosphate. 6-Phospho-D-gluconate + NADP+ <=> D-Ribulose 5-phosphate + CO2 + NADPH + H+ (R01528, EC 1.1.1.44). Catalysed by 6-phosphogluconate dehydrogenase: gndA (N2599_06785), gnd (N2599_14420). Alternatively: 6-Phospho-D-gluconate + NAD+ <=> D-Ribulose 5-phosphate + CO2 + NADH + H+ (R10221, EC 1.1.1.343). Catalysed by 6-phosphogluconate dehydrogenase: gndA, gnd.
(4) D-Ribulose 5-phosphate <=> D-Xylulose 5-phosphate (R01529, EC 5.1.3.1). Catalysed by ribulose-phosphate 3-epimerase: rpe (N2599_07835), N2599_31355.
(5) From the product of step 3: D-Ribulose 5-phosphate <=> D-Ribose 5-phosphate. D-Ribose 5-phosphate <=> D-Ribulose 5-phosphate (R01056, EC 5.3.1.6). Catalysed by ribose 5-phosphate isomerase A: rpiA (N2599_07430).
(6) D-Ribose 5-phosphate + D-Xylulose 5-phosphate <=> Sedoheptulose 7-phosphate + D-Glyceraldehyde 3-phosphate. Sedoheptulose 7-phosphate + D-Glyceraldehyde 3-phosphate <=> D-Ribose 5-phosphate + D-Xylulose 5-phosphate (R01641, EC 2.2.1.1). Catalysed by transketolase: tkt (N2599_14465), N2599_31855, N2599_31860.
(7) Sedoheptulose 7-phosphate + D-Glyceraldehyde 3-phosphate <=> D-Erythrose 4-phosphate + D-Fructose 6-phosphate (R08575, EC 2.2.1.2). Catalysed by transaldolase: tal (N2599_15410).
(8) D-Erythrose 4-phosphate + D-Xylulose 5-phosphate <=> D-Fructose 6-phosphate + D-Glyceraldehyde 3-phosphate. D-Fructose 6-phosphate + D-Glyceraldehyde 3-phosphate <=> D-Erythrose 4-phosphate + D-Xylulose 5-phosphate (R01067, EC 2.2.1.1). Catalysed by transketolase: tkt, N2599_31855, N2599_31860.
(9) D-Fructose 6-phosphate <=> alpha-D-Glucose 6-phosphate. alpha-D-Glucose 6-phosphate <=> D-Fructose 6-phosphate (R13199, EC 5.3.1.9). Catalysed by glucose-6-phosphate isomerase: pgi (N2599_00545).
(10) alpha-D-Glucose 6-phosphate <=> beta-D-Glucose 6-phosphate (R02739, EC 5.3.1.9). Catalysed by glucose-6-phosphate isomerase: pgi.

Entner-Doudoroff pathway, glucose-6P => glyceraldehyde-3P + pyruvate (module M00008, complete in this genome):
(1) beta-D-Glucose 6-phosphate => D-Glucono-1,5-lactone 6-phosphate. Reaction R02736 (zwf), as in step 1 of module M00004.
(2) D-Glucono-1,5-lactone 6-phosphate => 6-Phospho-D-gluconate. Reaction R02035 (pgl), as in step 2 of module M00004.
(3) 6-Phospho-D-gluconate => 2-Dehydro-3-deoxy-6-phospho-D-gluconate. 6-Phospho-D-gluconate <=> 2-Dehydro-3-deoxy-6-phospho-D-gluconate + H2O (R02036, EC 4.2.1.12). Catalysed by phosphogluconate dehydratase: edd (N2599_01565).
(4) 2-Dehydro-3-deoxy-6-phospho-D-gluconate <=> D-Glyceraldehyde 3-phosphate + Pyruvate (R05605, EC 4.1.2.14). Catalysed by 2-dehydro-3-deoxyphosphogluconate aldolase / (4S)-4-hydroxy-2-oxoglutarate aldolase: N2599_15225.

Further reactions:
* D-Fructose 1,6-bisphosphate <=> D-Glyceraldehyde 3-phosphate. D-Fructose 1,6-bisphosphate <=> Glycerone phosphate + D-Glyceraldehyde 3-phosphate (R01068, EC 4.1.2.13). Catalysed by fructose-bisphosphate aldolase, class I: N2599_14485; fructose-bisphosphate aldolase, class II: fba (N2599_32100); fructose-bisphosphate aldolase, class I: N2599_31385.
* D-Ribose 5-phosphate <=> 5-Phospho-alpha-D-ribose 1-diphosphate. ATP + D-Ribose 5-phosphate <=> AMP + 5-Phospho-alpha-D-ribose 1-diphosphate (R01049, EC 2.7.6.1). Catalysed by ribose-phosphate pyrophosphokinase: N2599_11265.
* 2-Dehydro-3-deoxy-D-gluconate => 2-Dehydro-3-deoxy-6-phospho-D-gluconate. ATP + 2-Dehydro-3-deoxy-D-gluconate <=> ADP + 2-Dehydro-3-deoxy-6-phospho-D-gluconate (R01541, EC 2.7.1.45). Catalysed by 2-dehydro-3-deoxygluconokinase: N2599_11965.
* D-Xylulose 5-phosphate => D-Glyceraldehyde 3-phosphate. D-Xylulose 5-phosphate + Orthophosphate <=> Acetyl phosphate + D-Glyceraldehyde 3-phosphate + H2O (R01621, EC 4.1.2.9). Catalysed by xylulose-5-phosphate/fructose-6-phosphate phosphoketolase: N2599_09835, N2599_29565.
* D-Fructose 6-phosphate <=> D-Fructose 1,6-bisphosphate. Diphosphate + D-Fructose 6-phosphate <=> Orthophosphate + D-Fructose 1,6-bisphosphate (R00764, EC 2.7.1.90). Catalysed by diphosphate-dependent phosphofructokinase: N2599_05255.
* alpha-D-Glucose 6-phosphate <=> beta-D-Fructose 6-phosphate (R02740, EC 5.3.1.9). Catalysed by glucose-6-phosphate isomerase: pgi.
* D-Gluconic acid => 6-Phospho-D-gluconate. ATP + D-Gluconic acid <=> ADP + 6-Phospho-D-gluconate (R01737, EC 2.7.1.12). Catalysed by gluconokinase: N2599_01750, N2599_33205.
* D-Glycerate => 2-Phospho-D-glycerate. D-Glycerate + ATP <=> 2-Phospho-D-glycerate + ADP (R08572, EC 2.7.1.165). Catalysed by glycerate 2-kinase: N2599_25470.
* D-Glucono-1,5-lactone => D-Gluconic acid. D-Glucono-1,5-lactone + H2O <=> D-Gluconic acid (R01519, EC 3.1.1.17). Catalysed by gluconolactonase: N2599_15540.
* D-Ribose <=> D-Ribose 5-phosphate. ATP + D-Ribose <=> ADP + D-Ribose 5-phosphate (R01051, EC 2.7.1.15). Catalysed by ribokinase: N2599_00280, N2599_28525.
* alpha-D-Ribose 1-phosphate <=> D-Ribose 5-phosphate (R01057, EC 5.4.2.2, 5.4.2.7). Catalysed by phosphoglucomutase: N2599_14985; phosphopentomutase: N2599_19355.
* 2-Deoxy-D-ribose 1-phosphate <=> 2-Deoxy-D-ribose 5-phosphate (R02749, EC 5.4.2.7). Catalysed by phosphopentomutase: N2599_19355.
* 2-Deoxy-D-ribose 5-phosphate <=> D-Glyceraldehyde 3-phosphate. 2-Deoxy-D-ribose 5-phosphate <=> D-Glyceraldehyde 3-phosphate + Acetaldehyde (R01066, EC 4.1.2.4). Catalysed by deoxyribose-phosphate aldolase: deoC (N2599_19330).
* Deoxyribose <=> 2-Deoxy-D-ribose 5-phosphate. 2-Deoxy-D-ribose 5-phosphate + ADP <=> Deoxyribose + ATP (R02750, EC 2.7.1.15). Catalysed by ribokinase: N2599_00280, N2599_28525.
* D-Glucose => D-Glucono-1,5-lactone. D-Glucose + Ubiquinone <=> D-Glucono-1,5-lactone + Ubiquinol (R06620, EC 1.1.5.2). Catalysed by quinoprotein glucose dehydrogenase: N2599_03450.
* D-Ribose 1,5-bisphosphate => 5-Phospho-alpha-D-ribose 1-diphosphate. D-Ribose 1,5-bisphosphate + ATP <=> 5-Phospho-alpha-D-ribose 1-diphosphate + ADP (R06836, EC 2.7.4.23). Catalysed by ribose 1,5-bisphosphokinase: phnN (N2599_19120).

Modules complete in this genome:
* Glucuronate degradation, glucuronate => pyruvate + glyceraldehyde-3P (M00061)
* Pentose phosphate pathway (Pentose phosphate cycle) (M00004)
* PRPP biosynthesis, ribose-5P => PRPP (M00005)
* Pentose phosphate pathway, oxidative phase, glucose-6P => ribulose-5P (M00006)
* Pentose phosphate pathway, non-oxidative phase, fructose-6P => ribose-5P (M00007)
* Entner-Doudoroff pathway, glucose-6P => glyceraldehyde-3P + pyruvate (M00008)
